Retinol metabolism - Anneissia japonica (feather star)
KEGG pathway ajc00830
Organism: Anneissia japonica (feather star) (Eukaryotes > Animals > other Deuterostomes > Echinoderms)
The steps and any description are KEGG's general ones. This genome's genes are matched to them by orthology.
Class: Metabolism > Metabolism of cofactors and vitamins

Reactions
* Retinal => Retinoate. Retinal + NAD+ + H2O <=> Retinoate + NADH + H+ (R02123, EC 1.2.1.36). Catalysed by retinal dehydrogenase: 117101207.
* Retinoate => all-trans-18-Hydroxyretinoic acid. Retinoate + [Reduced NADPH---hemoprotein reductase] + Oxygen <=> all-trans-18-Hydroxyretinoic acid + [Oxidized NADPH---hemoprotein reductase] + H2O (R08390, EC 1.14.14.1, 1.14.14.-). Catalysed by cytochrome P450 family 3 subfamily A: 117114624; cytochrome P450 family 26 subfamily A: 117105457.
* Retinoate => all-trans-5,6-Epoxyretinoic acid. Retinoate + NADPH + H+ + Oxygen <=> all-trans-5,6-Epoxyretinoic acid + NADP+ + H2O (R08391, EC 1.14.14.1). Catalysed by cytochrome P450 family 3 subfamily A: 117114624.
* Retinoate => all-trans-4-Hydroxyretinoic acid. Retinoate + [Reduced NADPH---hemoprotein reductase] + Oxygen <=> all-trans-4-Hydroxyretinoic acid + [Oxidized NADPH---hemoprotein reductase] + H2O (R08392, EC 1.14.14.1, 1.14.14.-). Catalysed by cytochrome P450 family 3 subfamily A: 117114624; cytochrome P450 family 26 subfamily A: 117105457.
* 11-cis-Retinol => 11-cis-Retinyl palmitate. Palmitoyl-CoA + 11-cis-Retinol <=> CoA + 11-cis-Retinyl palmitate (R08381, EC 2.3.1.76). Catalysed by diacylglycerol O-acyltransferase 1: 117113120.
* 9-cis-Retinal => 9-cis-Retinoic acid. 9-cis-Retinal + NAD+ + H2O <=> 9-cis-Retinoic acid + NADH + H+ (R08385, EC 1.2.1.36). Catalysed by retinal dehydrogenase: 117101207.
* 9-cis-Retinol <=> 9-cis-Retinal. 9-cis-Retinol + NADP+ <=> 9-cis-Retinal + NADPH + H+ (R08383, EC 1.1.1.-). Catalysed by dehydrogenase/reductase SDR family member 4: 117116643; retinol dehydrogenase 12: 117119296, 117101496, 117120637, 117123929, 117123936, 117124639.
* Retinol <=> Retinal. Retinol + NAD+ <=> Retinal + NADH + H+ (R02124, EC 1.1.1.1, 1.1.1.105). Catalysed by S-(hydroxymethyl)glutathione dehydrogenase / alcohol dehydrogenase: 117109933; retinol dehydrogenase / 3alpha-hydroxysteroid dehydrogenase: 117120027; retinol dehydrogenase 16: 117101742; all-trans-retinol dehydrogenase (NAD+): 117117268, 117100550, 117103072.
* Retinol => Retinyl ester. Acyl-CoA + Retinol <=> CoA + Retinyl ester (R02366, EC 2.3.1.76). Catalysed by diacylglycerol O-acyltransferase 1: 117113120.
* Retinol <=> Retinyl palmitate. Palmitoyl-CoA + Retinol <=> CoA + Retinyl palmitate (R02367, EC 2.3.1.76). Catalysed by diacylglycerol O-acyltransferase 1: 117113120.
* Retinol => all-trans-13,14-Dihydroretinol. all-trans-13,14-Dihydroretinol + Acceptor <=> Retinol + Reduced acceptor (R07163, EC 1.3.99.23). Catalysed by all-trans-retinol 13,14-reductase: 117109118.
* Retinol <=> Retinal. Retinol + NADP+ <=> Retinal + NADPH + H+ (R08379, EC 1.1.1.300, 1.1.1.-). Catalysed by dehydrogenase/reductase SDR family member 4: 117116643; retinol dehydrogenase 8: 117111651, 117111677; retinol dehydrogenase 12: 117119296, 117101496, 117120637, 117123929, 117123936, 117124639; retinol dehydrogenase 13: 117111681.
